L-histidine degradation into L-glutamate in Amycolatopsis vastitatis

Class: Amino-acid degradation. Proteins placed by automatic annotation (unreviewed entries).

Sub-pathway: N-formimidoyl-L-glutamate from L-histidine
Step 1 of 3: histidine ammonia-lyase (EC 4.3.1.3). Genes: hutH (CF165_47775, A0A229SKE7)
  L-histidine = trans-urocanate + NH4(+) [RHEA:21232]
Step 2 of 3: urocanate hydratase (EC 4.2.1.49). Genes: hutU (CF165_47780, A0A229SKL8)
  4-imidazolone-5-propanoate = trans-urocanate + H2O [RHEA:13101]
Step 3 of 3: imidazolonepropionase (EC 3.5.2.7). Genes: hutI (CF165_47795, A0A229SLD5)
  4-imidazolone-5-propanoate + H2O = N-formimidoyl-L-glutamate [RHEA:23660]
